luteolin biosynthesis in Hypericibacter adhaerens
Subsystem of Hypericibacter-adhaerens (paromita98/RECONSTRUCTION-OF-GENOME-SCALE-METABOLIC-MODEL), a genome-scale metabolic model of Hypericibacter adhaerens. It holds 6 reactions.

1. flavonoid,NADPH:oxygen oxidoreductase (3'-hydroxylating), EC 1.14.14.82, 1.14.13.21
   H+ + O2 + NADPH + Naringenin => H2O + NADP + Eriodictyol  (cytosol)

2. flavonoid,NADPH:oxygen oxidoreductase (3'-hydroxylating), EC 1.14.14.82, 1.14.13.21
   H+ + O2 + NADPH + Aromadendrin => H2O + NADP + Taxifolin  (cytosol)

3. flavonoid,NADPH:oxygen oxidoreductase (3'-hydroxylating), EC 1.14.14.82, 1.14.13.21
   H+ + O2 + NADPH + Apigenin => H2O + NADP + Luteolin  (cytosol)

4. flavonoid,NADPH:oxygen oxidoreductase (3'-hydroxylating), EC 1.14.14.82, 1.14.13.21
   O2 + NADPH + Luteolin => H2O + NADP + Quercetin  (cytosol)

5. flavonoid,NADPH:oxygen oxidoreductase (3'-hydroxylating), EC 1.14.14.82, 1.14.13.21
   H+ + O2 + NADPH + Liquiritigenin => H2O + NADP + Butin  (cytosol)

6. flavonoid,NADPH:oxygen oxidoreductase (3'-hydroxylating), EC 1.14.14.82, 1.14.13.21
   H+ + O2 + NADPH + Garbanzol => H2O + NADP + Fustin  (cytosol)